Organism: Listeria grayi DSM 20601. Proteins placed by automatic annotation (unreviewed entries).

Sub-pathway: phosphatidylglycerol from CDP-diacylglycerol
Step 1 of 2: CDP-diacylglycerol--glycerol-3-phosphate 1-phosphatidyltransferase (EC 2.7.8.5). Genes: pgsA (HMPREF0556_12414, D7UZG4)
  a CDP-1,2-diacyl-sn-glycerol + sn-glycerol 3-phosphate = a 1,2-diacyl-sn-glycero-3-phospho-(1'-sn-glycero-3'-phosphate) + CMP + H(+) [RHEA:12593]

Pathway: phosphatidylglycerol biosynthesis (phospholipid metabolism) in Listeria grayi DSM 20601.
